One subsystem of EMBL GEMs Pseudomonas caeni DSM 24390, a genome-scale metabolic model of Pseudomonas caeni DSM 24390: 83 reactions and 52 genes.
The model file names no subsystems; reactions are grouped by the subsystem or pathway that their identifiers have in BiGG, VMH, KEGG or MetaCyc, so a group may be only a fragment of its pathway.

1. Adenylate kinase, EC 2.7.4.3
   AMP + ATP ⇌ 2 ADP  (cytosol)
   Genes: WP_022965952.1

2. Adentylate kinase (GTP), EC 2.7.4.4
   AMP + GTP ⇌ ADP + GDP  (cytosol)

3. Adenylate cyclase, EC 4.6.1.1
   ATP → CAMP + Diphosphate  (cytosol)
   Genes: WP_022965322.1 or WP_022965483.1

4. 3',5'-cyclic-nucleotide phosphodiesterase, EC 3.1.4.53
   CAMP + H2O → AMP + H+  (cytosol)
   Genes: WP_022965207.1 or WP_022965763.1 or WP_022966257.1

5. Adenine phosphoribosyltransferase, EC 2.4.2.8
   Adenine + 5-Phospho-alpha-D-ribose 1-diphosphate → AMP + Diphosphate  (cytosol)
   Genes: WP_022966440.1

6. Ap4A synthetase, EC 2.7.7
   2 ATP + H+ → P1,P4-Bis(5'-adenosyl) tetraphosphate + Diphosphate  (cytosol)
   Genes: WP_022967127.1

7. Ap4A hydrolase, EC 3.6.1.41
   P1,P4-Bis(5'-adenosyl) tetraphosphate + H2O → 2 ADP + 2 H+  (cytosol)
   Genes: WP_022965362.1

8. ATP amine hydrolysis (spontaneous), EC 3.5.4.18
   ATP + H+ + H2O → ITP + Ammonium  (cytosol)
   Genes: none (spontaneous)

9. Adentylate kinase (ITP)
   AMP + ITP ⇌ ADP + IDP  (cytosol)

10. Nucleoside-triphosphatase (ITP), EC 3.6.1.5
   H2O + ITP → H+ + IDP + Phosphate  (cytosol)
   Genes: WP_022965169.1

11. Nucleoside triphosphate pyrophosphorylase (itp), EC 3.6.1.8
   H2O + ITP → H+ + IMP + Diphosphate  (cytosol)
   Genes: WP_022966003.1

12. 5'-nucleotidase (IMP), EC 3.1.3.5
   H2O + IMP → Inosine + Phosphate  (cytosol)
   Genes: WP_022966670.1

13. Insosine kinase, EC 2.7.1.73
   ATP + Inosine → ADP + H+ + IMP  (cytosol)

14. Cytidylate kinase (CMP), EC 2.7.4.25
   ATP + CMP ⇌ ADP + CDP  (cytosol)
   Genes: WP_022965487.1

15. Nucleoside-diphosphate kinase (ATP:CDP), EC 2.7.4.6
   ATP + CDP ⇌ ADP + CTP  (cytosol)
   Genes: WP_022966409.1

16. Nucleoside-triphosphatase (CTP), EC 3.6.1.5
   CTP + H2O → CDP + H+ + Phosphate  (cytosol)
   Genes: WP_022965169.1

17. Ribonucleoside-diphosphate reductase (CDP), EC 1.17.4.1
   CDP + Reduced thioredoxin → DCDP + H2O + Oxidized thioredoxin  (cytosol)
   Genes: WP_022966863.1 or WP_022967002.1 or (WP_022966801.1 and WP_022966802.1) or (WP_022966801.1 and WP_022966802.1 and WP_022967002.1) or (WP_022966801.1 and WP_022966802.1 and WP_022967029.1)

18. Cytidylate kinase (dCMP), EC 2.7.4.25
   ATP + DCMP ⇌ ADP + DCDP  (cytosol)
   Genes: WP_022965487.1

19. Nucleoside-diphosphate kinase (ATP:dCDP), EC 2.7.4.6
   ATP + DCDP ⇌ ADP + DCTP  (cytosol)
   Genes: WP_022966409.1

20. DCTP deaminase, EC 3.5.4.13
   DCTP + H+ + H2O → DUTP + Ammonium  (cytosol)
   Genes: WP_022965065.1

21. DUTP diphosphatase, EC 3.6.1.23
   DUTP + H2O → DUMP + H+ + Diphosphate  (cytosol)
   Genes: WP_022967365.1

22. 5'-nucleotidase (dUMP), EC 3.1.3.89
   DUMP + H2O → Deoxyuridine + Phosphate  (cytosol)
   Genes: WP_022965314.1

23. Deoxyuridine kinase (ATP:Deoxyuridine), EC 2.7.1.21
   ATP + Deoxyuridine → ADP + DUMP + H+  (cytosol)

24. Thymidylate synthase, EC 2.1.1.45
   DUMP + 5,10-Methylenetetrahydrofolate → 7,8-Dihydrofolate + DTMP  (cytosol)
   Genes: WP_022966151.1 or WP_022966335.1

25. DTMP kinase, EC 2.7.4.9
   ATP + DTMP ⇌ ADP + DTDP  (cytosol)
   Genes: WP_022966321.1

26. Nucleoside-diphosphate kinase (ATP:dTDP), EC 2.7.4.6
   ATP + DTDP ⇌ ADP + DTTP  (cytosol)
   Genes: WP_022966409.1

27. Nucleoside triphosphate pyrophosphorylase (dttp), EC 3.6.1.19
   DTTP + H2O → DTMP + H+ + Diphosphate  (cytosol)
   Genes: WP_022966717.1

28. 5'-nucleotidase (dTMP), EC 3.1.3.89
   DTMP + H2O → Phosphate + Thymidine  (cytosol)
   Genes: WP_022965314.1 or WP_022966670.1

29. Thymidine kinase (ATP:thymidine), EC 2.7.1.21
   ATP + Thymidine → ADP + DTMP + H+  (cytosol)

30. Uridylate kinase (dUMP), EC 2.7.4.9
   ATP + DUMP ⇌ ADP + DUDP  (cytosol)
   Genes: WP_022966321.1

31. Nucleoside-diphosphate kinase (ATP:dUDP), EC 2.7.4.6
   ATP + DUDP ⇌ ADP + DUTP  (cytosol)
   Genes: WP_022966409.1

32. Deoxyuridine phosphorylase, EC 2.4.2.4
   Deoxyuridine + Phosphate ⇌ 2-Deoxy-D-ribose 1-phosphate + Uracil  (cytosol)

33. Purine-nucleoside phosphorylase (Deoxyguanosine), EC 2.4.2.4
   Deoxyguanosine + Phosphate ⇌ 2-Deoxy-D-ribose 1-phosphate + Guanine  (cytosol)

34. Purine-nucleoside phosphorylase (Deoxyinosine), EC 2.4.2.4
   Deoxyinosine + Phosphate ⇌ 2-Deoxy-D-ribose 1-phosphate + Hypoxanthine  (cytosol)

35. Hypoxanthine phosphoribosyltransferase (Hypoxanthine), EC 2.4.2.8
   Hypoxanthine + 5-Phospho-alpha-D-ribose 1-diphosphate → IMP + Diphosphate  (cytosol)
   Genes: WP_022965235.1

36. Guanine phosphoribosyltransferase, EC 2.4.2.8
   Guanine + 5-Phospho-alpha-D-ribose 1-diphosphate → GMP + Diphosphate  (cytosol)
   Genes: WP_022965235.1

37. Guanylate kinase (GMP:ATP), EC 2.7.4.8
   ATP + GMP ⇌ ADP + GDP  (cytosol)
   Genes: WP_022967295.1

38. 5'-nucleotidase (GMP), EC 3.1.3.5
   GMP + H2O → Guanosine + Phosphate  (cytosol)
   Genes: WP_022966670.1

39. Guanosine kinase, EC 2.7.1.73
   ATP + Guanosine → ADP + GMP + H+  (cytosol)

40. Uracil phosphoribosyltransferase, EC 2.4.2.9
   5-Phospho-alpha-D-ribose 1-diphosphate + Uracil → Diphosphate + UMP  (cytosol)
   Genes: WP_022965236.1 or WP_022967325.1

41. 5'-nucleotidase (UMP), EC 3.1.3.5
   H2O + UMP → Phosphate + Uridine  (cytosol)
   Genes: WP_022965314.1 or WP_022966670.1

42. Uridine kinase  ATPUridine, EC 2.7.1.48
   ATP + Uridine → ADP + H+ + UMP  (cytosol)

43. UMP kinase, EC 2.7.4.4
   ATP + UMP ⇌ ADP + UDP  (cytosol)
   Genes: WP_022965487.1 or WP_022967103.1

44. Nucleoside triphosphate pyrophosphorylase (dctp), EC 3.6.1.65
   DCTP + H2O → DCMP + H+ + Diphosphate  (cytosol)
   Genes: WP_022966717.1

45. 5'-nucleotidase (dCMP), EC 3.1.3.89
   DCMP + H2O → Deoxycytidine + Phosphate  (cytosol)
   Genes: WP_022966670.1

46. Nucleoside triphosphate pyrophosphorylase (ctp), EC 3.6.1.8
   CTP + H2O → CMP + H+ + Diphosphate  (cytosol)
   Genes: WP_022966717.1

47. Ribonucleoside triphosphate reductase  CTP, EC 1.17.4.2
   CTP + Reduced thioredoxin → DCTP + H2O + Oxidized thioredoxin  (cytosol)
   Genes: WP_022965553.1

48. Diguanylate cyclase
   2 GTP → 2 Diphosphate + Cyclic diguanosine monophosphate  (cytosol)
   Genes: WP_022964956.1 or WP_022964971.1 or WP_022965242.1 or WP_022965497.1 or WP_022965565.1 or WP_022965719.1 or WP_022966518.1 or WP_022967308.1 or WP_022967381.1 or WP_022967445.1 or WP_022967572.1 or WP_028244216.1 or WP_028244381.1 or WP_028244437.1 or WP_051145841.1

49. GTP amine hydrolysis (spontaneous)
   GTP + H+ + H2O → Ammonium + XTP  (cytosol)
   Genes: none (spontaneous)

50. Nucleoside triphosphate pyrophosphorylase (xtp), EC 3.6.1.66
   H2O + XTP → H+ + Diphosphate + Xanthosine 5'-phosphate  (cytosol)
   Genes: WP_022966003.1

51. 5'-nucleotidase (XMP), EC 3.1.3.5
   H2O + Xanthosine 5'-phosphate → Phosphate + Xanthosine  (cytosol)
   Genes: WP_022966670.1

52. Guanylate cyclase, EC 4.6.1.2
   GTP → 3',5'-Cyclic GMP + Diphosphate  (cytosol)
   Genes: WP_022965483.1

53. 3',5'-cyclic-nucleotide phosphodiesterase, EC 3.1.4.35
   3',5'-Cyclic GMP + H2O → GMP + H+  (cytosol)
   Genes: WP_022965207.1 or WP_022965763.1 or WP_022966257.1

54. Linear diguanylate phosphodiesterase
   H2O + 5-Phosphoguanylyl(3->5)guanosine → 2 GMP + H+  (cytosol)

55. Nucleoside-diphosphate kinase (ATP:GDP), EC 2.7.4.6
   ATP + GDP ⇌ ADP + GTP  (cytosol)
   Genes: WP_022966409.1

56. Nucleoside-diphosphate kinase (ATP:UDP), EC 2.7.4.6
   ATP + UDP ⇌ ADP + UTP  (cytosol)
   Genes: WP_022966409.1

57. Nucleoside triphosphate pyrophosphorylase (utp), EC 3.6.1.8
   H2O + UTP → H+ + Diphosphate + UMP  (cytosol)
   Genes: WP_022966717.1

58. Ribonucleoside triphosphate reductase  UTP, EC 1.17.4.2
   Reduced thioredoxin + UTP → DUTP + H2O + Oxidized thioredoxin  (cytosol)
   Genes: WP_022965553.1

59. Nicotinate-nucleotide adenylyltransferase, EC 2.7.7.18
   ATP + H+ + Nicotinate D-ribonucleotide ⇌ Deamino-NAD+ + Diphosphate  (cytosol)
   Genes: WP_022966378.1

60. 5'-nucleotidase (CMP), EC 3.1.3.91
   CMP + H2O → Cytidine + Phosphate  (cytosol)
   Genes: WP_022966670.1

61. ATP:cytidine 5'-phosphotransferase, EC 2.7.1.48
   ATP + Cytidine → ADP + CMP + H+  (cytosol)

62. 5'-nucleotidase (AMP), EC 3.1.3.5
   AMP + H2O → Adenosine + Phosphate  (cytosol)
   Genes: WP_022966670.1

63. Adenosine deaminase, EC 3.5.4.4
   Adenosine + H+ + H2O → Inosine + Ammonium  (cytosol)
   Genes: WP_022966153.1

64. Adenosine kinase, EC 2.7.1.74
   Adenosine + ATP → ADP + AMP + H+  (cytosol)

65. Nucleoside-triphosphatase (GTP), EC 3.6.5.6
   GTP + H2O → GDP + H+ + Phosphate  (cytosol)
   Genes: WP_022965169.1

66. Nucleoside triphosphate pyrophosphorylase (gtp), EC 3.6.1.8
   GTP + H2O → GMP + H+ + Diphosphate  (cytosol)
   Genes: WP_022965232.1 or WP_022966717.1

67. Nucleoside triphosphate pyrophosphorylase (atp), EC 3.6.1.8
   ATP + H2O → AMP + H+ + Diphosphate  (cytosol)
   Genes: WP_022966717.1

68. Ribonucleoside-diphosphate reductase (ADP), EC 1.17.4.1
   ADP + Reduced thioredoxin → DADP + H2O + Oxidized thioredoxin  (cytosol)
   Genes: WP_022966863.1 or WP_022967002.1 or (WP_022966801.1 and WP_022966802.1) or (WP_022966801.1 and WP_022966802.1 and WP_022967002.1) or (WP_022966801.1 and WP_022966802.1 and WP_022967029.1)

69. Deoxyadenylate kinase, EC 2.7.4.3
   ATP + DAMP ⇌ ADP + DADP  (cytosol)
   Genes: WP_022965382.1 or WP_022965952.1

70. Nucleoside-diphosphate kinase (ATP:dADP), EC 2.7.4.6
   ATP + DADP ⇌ ADP + DATP  (cytosol)
   Genes: WP_022966409.1

71. Nucleoside triphosphate pyrophosphorylase (datp), EC 3.6.1.19
   DATP + H2O → DAMP + H+ + Diphosphate  (cytosol)
   Genes: WP_022966717.1

72. 5'-nucleotidase (dAMP), EC 3.1.3.89
   DAMP + H2O → Deoxyadenosine + Phosphate  (cytosol)
   Genes: WP_022966670.1

73. Deoxyadenosine deaminase, EC 3.5.4.4
   Deoxyadenosine + H+ + H2O → Deoxyinosine + Ammonium  (cytosol)
   Genes: WP_022966153.1

74. Ribonucleoside-diphosphate reductase (GDP), EC 1.17.4.1
   GDP + Reduced thioredoxin → DGDP + H2O + Oxidized thioredoxin  (cytosol)
   Genes: WP_022966863.1 or WP_022967002.1 or (WP_022966801.1 and WP_022966802.1) or (WP_022966801.1 and WP_022966802.1 and WP_022967002.1) or (WP_022966801.1 and WP_022966802.1 and WP_022967029.1)

75. Deoxyguanylate kinase (dGMP:ATP), EC 2.7.4.8
   ATP + DGMP ⇌ ADP + DGDP  (cytosol)
   Genes: WP_022967295.1

76. Nucleoside-diphosphate kinase (ATP:dGDP), EC 2.7.4.6
   ATP + DGDP ⇌ ADP + DGTP  (cytosol)
   Genes: WP_022966409.1

77. Nucleoside triphosphate pyrophosphorylase (dgtp), EC 3.6.1.19
   DGTP + H2O → DGMP + H+ + Diphosphate  (cytosol)
   Genes: WP_022965232.1 or WP_022966717.1

78. 5'-nucleotidase (dGMP), EC 3.1.3.89
   DGMP + H2O → Deoxyguanosine + Phosphate  (cytosol)
   Genes: WP_022966670.1

79. Nucleoside triphosphate tripolyhydrolase, EC 3.1.5.1
   DGTP + H2O → Deoxyguanosine + Inorganic triphosphate  (cytosol)
   Genes: WP_022966769.1

80. Ribonucleoside-diphosphate reductase (UDP), EC 1.17.4.1
   Reduced thioredoxin + UDP → DUDP + H2O + Oxidized thioredoxin  (cytosol)
   Genes: WP_022966863.1 or WP_022967002.1 or (WP_022966801.1 and WP_022966802.1) or (WP_022966801.1 and WP_022966802.1 and WP_022967002.1) or (WP_022966801.1 and WP_022966802.1 and WP_022967029.1)

81. Ribonucleoside triphosphate reductase  ATP, EC 1.17.4.2
   ATP + Reduced thioredoxin → DATP + H2O + Oxidized thioredoxin  (cytosol)
   Genes: WP_022965553.1

82. Ribonucleoside-triphosphate reductase (ATP) (flavodoxin)
   ATP + 2 Flavodoxin reduced + 2 H+ → DATP + 2 Flavodoxin semi oxidized + H2O  (cytosol)

83. Ribonucleoside triphosphate reductase  GTP, EC 1.17.4.2
   GTP + Reduced thioredoxin → DGTP + H2O + Oxidized thioredoxin  (cytosol)
   Genes: WP_022965553.1

Genes: WP_022966153.1, WP_022965952.1, WP_022965322.1, WP_022965483.1, WP_022966440.1, WP_022965362.1, WP_022967127.1, WP_022965487.1, WP_022965382.1, WP_022965065.1, WP_022967295.1, WP_022964956.1, WP_022964971.1, WP_022965242.1, WP_022965497.1, WP_022965565.1, WP_022965719.1, WP_022966518.1, WP_022967308.1, WP_022967381.1, WP_022967445.1, WP_022967572.1, WP_028244216.1, WP_028244381.1, WP_028244437.1, WP_051145841.1, WP_022966321.1, WP_022967365.1, WP_022965235.1, WP_022966409.1, WP_022966378.1, WP_022965314.1, WP_022966670.1, WP_022965169.1, WP_022965232.1, WP_022966717.1, WP_022966003.1, WP_022966769.1, WP_022965207.1, WP_022965763.1, WP_022966257.1, WP_022966863.1, WP_022967002.1, WP_022966801.1, WP_022966802.1, WP_022967029.1, WP_022965553.1, WP_022966151.1, WP_022966335.1, WP_022967103.1, WP_022965236.1, WP_022967325.1

Subsystem: Nucleotide Salvage Pathway